Path2Models BMID000000140980: Fatty acid biosynthesis
Organism: Erwinia carotovora subsp. atroseptica (strain SCRI 1043 / ATCC BAA-672)
44 reactions and 22 genes.
The model assigns no subsystems; reactions are grouped by the KEGG pathway of their KEGG reaction, so a group may be only a fragment of its pathway. Arrows are two-way because the pipeline did not curate directions.

reaction | equation | compartment | EC | gene rule | PMID
MNXR1839_i: R07765 | H(+) + NADH(2-) + (2E)-Octadecenoyl-[acp] <-> Octadecanoyl-[acyl-carrier protein] + NAD(+) | intracellular | 1.3.1.93 | ECA1972 | -
MNXR1835_i: Hexadecanoyl-[acyl-carrier protein]:malonyl-CoA C-acyltransferase(decarboxylating, oxoacyl- and enoyl-reducing) | H(+) + NADH(2-) + trans-Hexadec-2-enoyl-[acp] <-> NAD(+) + palmitoyl-[acyl-carrier protein] | intracellular | 1.3.1.9, 2.3.1.86 | ECA1972 | -
MNXR36453_i: R07762 | CO(2) + 3-Oxostearoyl-[acp] + holo-[acyl-carrier protein] <-> carboxyacetyl-[acyl-carrier protein] + palmitoyl-[acyl-carrier protein] | intracellular | 2.3.1.179, 2.3.1.199, 2.3.1.41 | ECA1799 or ECA2928 or ECA4491 or ECA3063 or ECA4494 | -
MNXR1836_i: Hexadecanoyl-[acyl-carrier protein:malonyl-CoA C-acyltransferase(decarboxylating, oxoacyl- and enoyl-reducing and thioester-hydrolysing) | H(+) + trans-Hexadec-2-enoyl-[acp] + NADPH <-> NADP(+) + palmitoyl-[acyl-carrier protein] | intracellular | 1.3.1.10, 2.3.1.85 | ECA1972 | -
MNXR192_i: R07763 | H(+) + 3-Oxostearoyl-[acp] + NADPH <-> 3-Hydroxyoctadecanoyl-[acp] + NADP(+) | intracellular | 1.1.1.100 | ECA1208 or ECA1209 or ECA1797 or ECA4492 | -
MNXR148_i: R07764 | H2O + (2E)-Octadecenoyl-[acp] <-> 3-Hydroxyoctadecanoyl-[acp] | intracellular | 4.2.1.134 | ECA1042 | -
MNXR190_i: (3R)-3-Hydroxypalmitoyl-[acyl-carrier-protein]:NADP+ oxidoreductase | H(+) + 3-oxopalmitoyl-[acyl-carrier protein] + NADPH <-> (3R)-3-Hydroxypalmitoyl-[acyl-carrier protein] + NADP(+) | intracellular | 1.1.1.100, 2.3.1.85, 2.3.1.86 | ECA1208 or ECA1209 or ECA1797 or ECA4492 | -
MNXR146_i: (3R)-3-Hydroxypalmitoyl-[acyl-carrier-protein] hydro-lyase | H2O + trans-Hexadec-2-enoyl-[acp] <-> (3R)-3-Hydroxypalmitoyl-[acyl-carrier protein] | intracellular | 2.3.1.85, 2.3.1.86, 4.2.1.59, 4.2.1.61 | ECA1042 or ECA1748 | -
MNXR188_i: (3R)-3-Hydroxytetradecanoyl-[acyl-carrier-protein]:NADP+ oxidoreductase | H(+) + 3-Oxotetradecanoyl-[acp] + NADPH <-> (3R)-3-Hydroxytetradecanoyl-[acyl-carrier protein] + NADP(+) | intracellular | 1.1.1.100, 2.3.1.85, 2.3.1.86 | ECA1208 or ECA1209 or ECA1797 or ECA4492 | -
MNXR144_i: (3R)-3-Hydroxypalmitoyl-[acyl-carrier-protein] hydro-lyase | H2O + trans-Tetradec-2-enoyl-[acp] <-> (3R)-3-Hydroxytetradecanoyl-[acyl-carrier protein] | intracellular | 2.3.1.85, 2.3.1.86, 4.2.1.59, 4.2.1.61 | ECA1042 or ECA1748 | -
MNXR186_i: (3R)-3-Hydroxydodecanoyl-[acyl-carrier-protein]:NADP+ oxidoreductase | H(+) + 3-Oxododecanoyl-[acp] + NADPH <-> (R)-3-Hydroxydodecanoyl-[acp] + NADP(+) | intracellular | 1.1.1.100, 2.3.1.85, 2.3.1.86 | ECA1208 or ECA1209 or ECA1797 or ECA4492 | -
MNXR142_i: (3R)-3-Hydroxybutanoyl-[acyl-carrier-protein] hydro-lyase | H2O + trans-Dodec-2-enoyl-[acp] <-> (R)-3-Hydroxydodecanoyl-[acp] | intracellular | 2.3.1.85, 2.3.1.86, 4.2.1.58, 4.2.1.59, 4.2.1.60, 4.2.1.61 | ECA1042 or ECA1748 | -
MNXR185_i: (3R)-3-Hydroxydecanoyl-[acyl-carrier-protein]:NADP+ oxidoreductase | H(+) + 3-Oxodecanoyl-[acp] + NADPH <-> (3R)-3-Hydroxydecanoyl-[acyl-carrier protein] + NADP(+) | intracellular | 1.1.1.100, 2.3.1.85, 2.3.1.86 | ECA1208 or ECA1209 or ECA1797 or ECA4492 | -
MNXR141_i: (3R)-3-Hydroxybutanoyl-[acyl-carrier-protein] hydro-lyase | H2O + trans-Dec-2-enoyl-[acp] <-> (3R)-3-Hydroxydecanoyl-[acyl-carrier protein] | intracellular | 2.3.1.85, 2.3.1.86, 4.2.1.58, 4.2.1.59, 4.2.1.60, 4.2.1.61 | ECA1042 or ECA1748 | -
MNXR196_i: (3R)-3-Hydroxyoctanoyl-[acyl-carrier-protein]:NADP+ oxidoreductase | H(+) + 3-Oxooctanoyl-[acp] + NADPH <-> (3R)-3-Hydroxyoctanoyl-[acyl-carrier protein] + NADP(+) | intracellular | 1.1.1.100, 2.3.1.85, 2.3.1.86 | ECA1208 or ECA1209 or ECA1797 or ECA4492 | -
MNXR152_i: (3R)-3-Hydroxybutanoyl-[acyl-carrier-protein] hydro-lyase | H2O + trans-Oct-2-enoyl-[acp] <-> (3R)-3-Hydroxyoctanoyl-[acyl-carrier protein] | intracellular | 2.3.1.85, 2.3.1.86, 4.2.1.58, 4.2.1.59, 4.2.1.61 | ECA1042 or ECA1748 | -
MNXR195_i: (3R)-3-Hydroxyhexanoyl-[acyl-carrier-protein]:NADP+ oxidoreductase | H(+) + 3-Oxohexanoyl-[acp] + NADPH <-> (R)-3-Hydroxyhexanoyl-[acp] + NADP(+) | intracellular | 1.1.1.100, 2.3.1.85, 2.3.1.86 | ECA1208 or ECA1209 or ECA1797 or ECA4492 | -
MNXR151_i: (3R)-3-Hydroxybutanoyl-[acyl-carrier-protein] hydro-lyase | H2O + trans-Hex-2-enoyl-[acp] <-> (R)-3-Hydroxyhexanoyl-[acp] | intracellular | 2.3.1.85, 2.3.1.86, 4.2.1.58, 4.2.1.59 | ECA1042 or ECA1748 | -
MNXR15709_i: (3R)-3-Hydroxybutanoyl-[acyl-carrier protein]:NADP+ oxidoreductase | H(+) + acetoacetyl-[acyl-carrier protein] + NADPH <-> NADP(+) + (3R)-3-Hydroxybutanoyl-[acyl-carrier protein] | intracellular | 1.1.1.100, 2.3.1.85, 2.3.1.86 | ECA1208 or ECA1209 or ECA1797 or ECA4492 | -
MNXR7646_i: (3R)-3-Hydroxybutanoyl-[acyl-carrier-protein] hydro-lyase | H2O + But-2-enoyl-[acyl-carrier protein] <-> (3R)-3-Hydroxybutanoyl-[acyl-carrier protein] | intracellular | 4.2.1.58, 4.2.1.59 | ECA1042 or ECA1748 | -
MNXR1832_i: Tetradecanoyl-[acyl-carrier protein]:malonyl-CoA C-acyltransferase(decarboxylating, oxoacyl- and enoyl-reducing and thioester-hydrolysing) | H(+) + trans-Tetradec-2-enoyl-[acp] + NADPH <-> NADP(+) + myristoyl-[acyl-carrier protein] | intracellular | 1.3.1.10, 2.3.1.85 | ECA1972 | -
MNXR36129_i: Tetradecanoyl-[acyl-carrier protein]:malonyl-[acyl-carrier-protein] C-acyltransferase (decarboxylating) | CO(2) + 3-oxopalmitoyl-[acyl-carrier protein] + holo-[acyl-carrier protein] <-> carboxyacetyl-[acyl-carrier protein] + myristoyl-[acyl-carrier protein] | intracellular | 2.3.1.179, 2.3.1.180, 2.3.1.41, 2.3.1.85, 2.3.1.86 | ECA1799 or ECA2928 or ECA4491 or ECA3063 or ECA4494 | -
MNXR36022_i: Acyl-[acyl-carrier-protein]:malonyl-[acyl-carrier-protein] C-acyltransferase (decarboxylating) | acetyl-[acyl-carrier protein] + carboxyacetyl-[acyl-carrier protein] <-> acetoacetyl-[acyl-carrier protein] + CO(2) + holo-[acyl-carrier protein] | intracellular | 2.3.1.179, 2.3.1.180, 2.3.1.41, 2.3.1.85, 2.3.1.86 | ECA0109 or ECA1795 or ECA3063 or ECA4494 or ECA1799 or ECA2928 or ECA4491 | -
MNXR35617_i: acetyl-CoA:[acyl-carrier-protein] S-acetyltransferase | CoA + acetyl-[acyl-carrier protein] <-> acetyl-CoA(4-) + holo-[acyl-carrier protein] | intracellular | 2.3.1.179, 2.3.1.180, 2.3.1.38, 2.3.1.41, 2.3.1.85, 2.3.1.86 | ECA0109 or ECA1795 | -
MNXR54913_i: dodecanoyl-[acyl-carrier-protein]:malonyl-[acyl-carrier-protein] C-acyltransferase (decarboxylating) | CO(2) + 3-Oxotetradecanoyl-[acp] + holo-[acyl-carrier protein] <-> carboxyacetyl-[acyl-carrier protein] + a dodecanoyl-[acp] | intracellular | 2.3.1.179, 2.3.1.180, 2.3.1.41, 2.3.1.85, 2.3.1.86 | ECA1799 or ECA2928 or ECA4491 or ECA3063 or ECA4494 | -
MNXR55308_i: Dodecanoyl-[acyl-carrier protein]:malonyl-CoA C-acyltransferase(decarboxylating, oxoacyl- and enoyl-reducing) | H(+) + NADH(2-) + trans-Dodec-2-enoyl-[acp] <-> a dodecanoyl-[acp] + NAD(+) | intracellular | 1.3.1.9, 2.3.1.86 | ECA1972 | -
MNXR55309_i: Dodecanoyl-[acyl-carrier protein]: malonyl-CoA C-acyltransferase(decarboxylating, oxoacyl- and enoyl-reducing and thioester-hydrolysing) | H(+) + trans-Dodec-2-enoyl-[acp] + NADPH <-> NADP(+) + a dodecanoyl-[acp] | intracellular | 1.3.1.10, 2.3.1.85 | ECA1972 | -
MNXR36855_i: Dodecanoyl-[acyl-carrier-protein] hydrolase | H2O + a dodecanoyl-[acp] <-> H(+) + laurate + holo-[acyl-carrier protein] | intracellular | 3.1.2.14, 3.1.2.21 | - | -
MNXR36128_i: Decanoyl-[acyl-carrier protein]:malonyl-[acyl-carrier-protein] C-acyltransferase (decarboxylating) | CO(2) + 3-Oxododecanoyl-[acp] + holo-[acyl-carrier protein] <-> decanoyl-[acyl-carrier protein] + carboxyacetyl-[acyl-carrier protein] | intracellular | 2.3.1.179, 2.3.1.180, 2.3.1.41, 2.3.1.85, 2.3.1.86 | ECA1799 or ECA2928 or ECA4491 or ECA3063 or ECA4494 | -
MNXR1825_i: Decanoyl-[acyl-carrier protein]:malonyl-CoA C-acyltransferase(decarboxylating, oxoacyl- and enoyl-reducing) | H(+) + NADH(2-) + trans-Dec-2-enoyl-[acp] <-> decanoyl-[acyl-carrier protein] + NAD(+) | intracellular | 1.3.1.9, 2.3.1.86 | ECA1972 | -
MNXR1826_i: Decanoyl-[acyl-carrier protein]:malonyl-CoA C-acyltransferase(decarboxylating, oxoacyl- and enoyl-reducing and thioester-hydrolysing) | H(+) + trans-Dec-2-enoyl-[acp] + NADPH <-> decanoyl-[acyl-carrier protein] + NADP(+) | intracellular | 1.3.1.10, 2.3.1.85 | ECA1972 | -
MNXR1848_i: Octanoyl-[acyl-carrier protein]:malonyl-CoA C-acyltransferase(decarboxylating, oxoacyl- and enoyl-reducing and thioester-hydrolysing) | H(+) + trans-Oct-2-enoyl-[acp] + NADPH <-> NADP(+) + octanoyl-[acyl-carrier protein] | intracellular | 1.3.1.10, 2.3.1.85 | ECA1972 | -
MNXR1846_i: Hexanoyl-[acyl-carrier protein]:oxoacyl- and enoyl-reducing and thioester-hydrolysing) | H(+) + trans-Hex-2-enoyl-[acp] + NADPH <-> Hexanoyl-[acp] + NADP(+) | intracellular | 1.3.1.10, 2.3.1.85 | ECA1972 | -
MNXR36126_i: hexanoyl-[acyl-carrier protein]:malonyl-[acyl-carrier-protein] C-acyltransferase (decarboxylating) | CO(2) + 3-Oxooctanoyl-[acp] + holo-[acyl-carrier protein] <-> carboxyacetyl-[acyl-carrier protein] + Hexanoyl-[acp] | intracellular | 2.3.1.179, 2.3.1.180, 2.3.1.41, 2.3.1.85, 2.3.1.86 | ECA1799 or ECA2928 or ECA4491 or ECA3063 or ECA4494 | -
MNXR1845_i: Hexanoyl-[acyl-carrier protein]:malonyl-CoA C-acyltransferase(decarboxylating, oxoacyl- and enoyl-reducing) | H(+) + NADH(2-) + trans-Hex-2-enoyl-[acp] <-> Hexanoyl-[acp] + NAD(+) | intracellular | 1.3.1.9, 2.3.1.86 | ECA1972 | -
MNXR1831_i: Tetradecanoyl-[acyl-carrier protein]:malonyl-CoA C-acyltransferase(decarboxylating, oxoacyl- and enoyl-reducing) | H(+) + NADH(2-) + trans-Tetradec-2-enoyl-[acp] <-> myristoyl-[acyl-carrier protein] + NAD(+) | intracellular | 1.3.1.9, 2.3.1.86 | ECA1972 | -
MNXR1847_i: Octanoyl-[acyl-carrier protein]:malonyl-CoA C-acyltransferase(decarboxylating, oxoacyl- and enoyl-reducing) | H(+) + NADH(2-) + trans-Oct-2-enoyl-[acp] <-> NAD(+) + octanoyl-[acyl-carrier protein] | intracellular | 1.3.1.9, 2.3.1.86 | ECA1972 | -
MNXR1843_i: Butyryl-[acyl-carrier protein]:malonyl-CoA C-acyltransferase(decarboxylating, oxoacyl- and enoyl-reducing) | H(+) + NADH(2-) + But-2-enoyl-[acyl-carrier protein] <-> Butyryl-[acp] + NAD(+) | intracellular | 1.3.1.9, 2.3.1.86 | ECA1972 | -
MNXR36125_i: butyryl-[acyl-carrier protein]:malonyl-[acyl-carrier-protein] C-acyltransferase (decarboxylating) | CO(2) + 3-Oxohexanoyl-[acp] + holo-[acyl-carrier protein] <-> carboxyacetyl-[acyl-carrier protein] + Butyryl-[acp] | intracellular | 2.3.1.179, 2.3.1.180, 2.3.1.41, 2.3.1.85, 2.3.1.86 | ECA1799 or ECA2928 or ECA4491 or ECA3063 or ECA4494 | -
MNXR1844_i: Butyryl-[acyl-carrier protein]:malonyl-CoA C-acyltransferase(decarboxylating, oxoacyl- and enoyl-reducing and thioester-hydrolysing) | H(+) + But-2-enoyl-[acyl-carrier protein] + NADPH <-> Butyryl-[acp] + NADP(+) | intracellular | 1.3.1.10 | ECA1972 | -
MNXR36127_i: Octanoyl-[acyl-carrier protein]:malonyl-[acyl-carrier-protein] C-acyltransferase (decarboxylating) | CO(2) + 3-Oxodecanoyl-[acp] + holo-[acyl-carrier protein] <-> carboxyacetyl-[acyl-carrier protein] + octanoyl-[acyl-carrier protein] | intracellular | 2.3.1.179, 2.3.1.180, 2.3.1.41, 2.3.1.85, 2.3.1.86 | ECA1799 or ECA2928 or ECA4491 or ECA3063 or ECA4494 | -
MNXR35619_i: Malonyl-CoA:[acyl-carrier-protein] S-malonyltransferase | CoA + carboxyacetyl-[acyl-carrier protein] <-> malonyl-CoA(5-) + holo-[acyl-carrier protein] | intracellular | 2.3.1.0, 2.3.1.39, 2.3.1.85, 2.3.1.86 | ECA1796 | -
MNXR358_i: Acetyl-CoA:carbon-dioxide ligase (ADP-forming) | H(+) + malonyl-CoA(5-) + ADP + phosphate <-> acetyl-CoA(4-) + ATP + bicarbonate | intracellular | 6.4.1.2 | ECA0260 or ECA0261 or ECA1047 or ECA3056 | -
MNXR2003_i: Palmitate:CoA ligase (AMP-forming) | diphosphate(3-) + AMP + palmitoyl-CoA <-> palmitate + CoA + ATP | intracellular | 6.2.1.12, 6.2.1.3 | ECA2372 or ECA3830 or MetaCyc_GJNB_3587_MONOMER | -